Dimethylallyl diphosphate biosynthesis in Prunella himalayana

Class: Isoprenoid biosynthesis. Proteins placed by automatic annotation (unreviewed entries).

Sub-pathway: dimethylallyl diphosphate from isopentenyl diphosphate
Step 1 of 1: isopentenyl-diphosphate Delta-isomerase (EC 5.3.3.2). Genes: Idi1 (PRUHIM_R09770, A0A7K5QNH4)
  isopentenyl diphosphate = dimethylallyl diphosphate [RHEA:23284]
